LPERR01G22430 targets
Leersia perrieri, PlantRegMap

Method: promoter scan with the factor's binding motif, no further support

Genes with the motif in their promoter (1242):
LPERR01G37370, LPERR01G23190, LPERR06G07380, LPERR03G05550, LPERR06G07920, LPERR04G10940, LPERR03G20930, LPERR03G20090, LPERR02G04380, LPERR01G38120, LPERR07G02090, LPERR04G22810, LPERR11G16700, LPERR09G12520, LPERR04G10280, LPERR10G11150, LPERR01G04620, LPERR11G10050, LPERR03G20710, LPERR04G22330, LPERR03G18080, LPERR02G30540, LPERR10G10500, LPERR01G01690, LPERR01G32610,
LPERR03G03390, LPERR12G10020, LPERR01G01700, LPERR03G24630, LPERR05G19590, LPERR03G16430, LPERR03G20630, LPERR10G05800, LPERR12G04770, LPERR06G21670, LPERR05G02030, LPERR12G13750, LPERR06G06200, LPERR08G08500, LPERR01G07030, LPERR05G11100, LPERR11G18750, LPERR06G07360, LPERR08G02020, LPERR05G09360, LPERR06G08310, LPERR08G18940, LPERR05G15660, LPERR01G31350, LPERR04G15590,
LPERR08G09260, LPERR02G01000, LPERR09G09950, LPERR01G39380, LPERR04G20850, LPERR09G15440, LPERR03G22400, LPERR12G04010, LPERR02G29430, LPERR03G34560, LPERR11G18470, LPERR10G02270, LPERR02G12670, LPERR07G14390, LPERR05G07390, LPERR11G13970, LPERR06G08360, LPERR01G26070, LPERR04G09430, LPERR07G01290, LPERR05G02440, LPERR11G11060, LPERR07G08140, LPERR12G03390, LPERR02G08990,
LPERR08G03280, LPERR12G13370, LPERR02G01860, LPERR03G13860, LPERR01G17060, LPERR02G25080, LPERR01G02890, LPERR11G08640, LPERR09G11510, LPERR01G16130, EPlLPEG00000001595, LPERR08G01080, LPERR10G10550, LPERR11G20150, LPERR03G33880, LPERR12G14320, LPERR05G01420, LPERR08G05090, LPERR11G19040, LPERR10G01140, LPERR02G15990, LPERR09G13000, LPERR11G14380, LPERR05G04220, LPERR01G39850,
LPERR01G05540, LPERR10G01690, LPERR08G05330, LPERR11G06450, LPERR01G07890, LPERR09G03730, LPERR02G18850, LPERR04G01210, LPERR07G16330, LPERR07G12750, LPERR12G14140, LPERR09G02620, LPERR12G13040, LPERR12G15960, LPERR09G05150, LPERR05G16920, LPERR01G16800, LPERR09G10210, LPERR02G07870, LPERR04G00680, EPlLPEG00000000828, LPERR01G04560, LPERR02G03950, LPERR10G10310, EPlLPEG00000001981,
LPERR05G11610, LPERR08G18260, LPERR04G23310, LPERR05G23850, LPERR06G02080, LPERR08G02010, LPERR03G12120, LPERR12G04580, LPERR09G11150, LPERR10G14610, LPERR05G01410, LPERR03G17040, LPERR02G03240, LPERR09G10410, LPERR05G16620, LPERR05G17300, LPERR03G25200, LPERR03G21030, LPERR02G25070, LPERR03G32180, LPERR08G02730, LPERR03G21380, LPERR01G00400, LPERR10G00180, LPERR11G20330,
LPERR01G39180, LPERR03G35430, LPERR06G22620, LPERR03G32930, LPERR01G09260, LPERR11G12930, LPERR06G11820, LPERR03G21270, LPERR08G03210, LPERR07G04950, LPERR02G27000, LPERR08G19570, LPERR11G04240, LPERR02G03570, LPERR02G08290, LPERR01G39010, LPERR07G05990, LPERR01G39430, LPERR10G07570, LPERR02G01550, LPERR01G00510, LPERR04G20090, LPERR05G10030, LPERR05G17560, LPERR06G05940,
LPERR08G03430, LPERR01G03670, LPERR10G07440, LPERR11G12450, LPERR06G15380, LPERR12G15750, LPERR09G04190, LPERR03G23060, LPERR03G12290, LPERR01G15660, LPERR09G06230, LPERR08G18110, LPERR03G18090, LPERR05G19760, LPERR11G05840, LPERR11G13210, LPERR03G29680, LPERR03G07780, LPERR10G10800, LPERR02G09110, LPERR05G22460, LPERR02G06820, LPERR01G25840, LPERR06G22570, LPERR02G00650,
LPERR11G11820, LPERR03G04310, LPERR04G17960, LPERR08G14360, LPERR11G06090, LPERR04G20670, LPERR08G04720, LPERR06G10340, LPERR07G15800, LPERR08G20140, LPERR04G04030, EPlLPEG00000000326, LPERR09G09290, LPERR12G02680, LPERR05G22030, LPERR04G25290, LPERR10G11360, LPERR04G25710, LPERR04G13820, LPERR01G26280, LPERR04G22720, LPERR04G24520, LPERR02G01270, LPERR09G12210, EPlLPEG00000001770,
LPERR04G05020, LPERR07G11420, LPERR10G08180, LPERR02G23860, LPERR04G06040, LPERR01G39170, LPERR07G02820, LPERR12G03200, LPERR09G16060, LPERR02G29120, LPERR03G29230, LPERR06G05580, LPERR03G17590, LPERR03G26270, LPERR06G00760, LPERR07G16170, LPERR11G16600, LPERR10G06030, LPERR11G09790, LPERR06G21240, LPERR12G03640, LPERR02G26110, LPERR12G14230, LPERR04G12530, LPERR06G01840,
LPERR10G09800, LPERR08G03860, LPERR08G11520, LPERR08G06140, LPERR01G17880, LPERR06G07910, LPERR03G31170, LPERR01G31980, LPERR02G27390, LPERR07G19340, LPERR12G14470, LPERR03G30200, LPERR05G00920, LPERR05G17900, LPERR10G10530, LPERR05G22410, LPERR03G15460, LPERR11G03720, LPERR11G13790, LPERR08G14340, LPERR07G22560, LPERR12G15340, LPERR05G17660, LPERR03G17080, LPERR02G22920,
LPERR05G01970, LPERR03G10310, LPERR12G06700, LPERR06G03530, LPERR12G04730, LPERR06G16840, LPERR10G01370, LPERR03G13020, LPERR02G31410, LPERR06G05990, LPERR10G05750, LPERR11G11010, LPERR01G01310, LPERR01G23240, LPERR02G00720, LPERR04G05670, LPERR01G04910, LPERR03G23740, LPERR04G21970, LPERR01G36380, LPERR01G19080, LPERR06G09950, LPERR05G02700, LPERR07G12670, LPERR08G03530,
LPERR02G15320, LPERR04G21540, LPERR03G31670, LPERR01G38380, LPERR12G15870, LPERR06G05970, LPERR07G09180, LPERR08G02260, LPERR05G17890, LPERR05G13720, LPERR07G19820, LPERR02G31370, LPERR01G21600, LPERR02G24270, LPERR02G01290, LPERR04G09020, LPERR06G21900, LPERR12G10490, LPERR12G15660, LPERR07G20750, LPERR07G06580, LPERR11G17130, LPERR12G16570, LPERR10G14950, LPERR03G03850,
LPERR12G01600, LPERR06G22380, LPERR07G05940, LPERR01G11340, LPERR02G28660, LPERR06G10720, LPERR02G02280, LPERR03G28570, LPERR07G23120, LPERR06G21590, LPERR03G35350, LPERR06G03690, LPERR04G19710, LPERR07G00950, LPERR01G18340, LPERR11G20020, LPERR03G04910, LPERR01G24120, LPERR01G14920, LPERR07G21830, LPERR05G02920, LPERR07G21220, LPERR11G17870, LPERR11G10320, LPERR12G16850,
LPERR01G19310, LPERR11G00140, LPERR01G06050, LPERR02G11100, LPERR08G04160, LPERR03G17200, LPERR03G01810, LPERR01G02970, LPERR10G12040, LPERR01G00720, LPERR01G06450, LPERR11G10780, LPERR09G15660, LPERR06G18400, LPERR10G13810, EPlLPEG00000001012, LPERR09G05650, LPERR01G10350, LPERR05G03420, LPERR08G11230, LPERR05G04200, LPERR08G06330, LPERR07G04250, LPERR01G38300, LPERR04G20210,
LPERR08G17560, LPERR11G05850, LPERR04G17730, LPERR07G05980, LPERR08G11020, LPERR08G13740, LPERR11G06530, LPERR07G19840, LPERR08G07710, LPERR05G21460, LPERR07G18730, LPERR08G18590, LPERR01G05020, LPERR06G22830, LPERR07G00140, LPERR06G23060, LPERR07G12930, LPERR08G18360, LPERR05G12850, LPERR03G24070, LPERR06G13170, LPERR05G16100, LPERR05G02350, LPERR07G20210, LPERR09G13470,
LPERR11G11050, LPERR06G15920, LPERR07G22540, LPERR04G20350, LPERR11G20310, LPERR01G03620, LPERR11G08780, LPERR06G02850, LPERR01G31680, LPERR05G11590, LPERR11G05510, LPERR11G04470, LPERR08G13940, LPERR07G08400, LPERR02G02910, LPERR05G18030, LPERR05G23740, LPERR04G19680, LPERR01G00610, LPERR10G13030, LPERR02G19070, LPERR01G10450, LPERR07G06370, LPERR09G07800, LPERR07G02070,
LPERR03G22630, LPERR05G18690, LPERR11G05580, LPERR11G07950, LPERR05G19040, LPERR04G04200, LPERR12G15800, LPERR03G01510, LPERR07G00550, LPERR02G09040, LPERR08G02750, LPERR10G10050, LPERR09G04140, LPERR03G13090, LPERR11G05290, LPERR04G24360, LPERR01G00550, LPERR08G03950, LPERR07G20870, LPERR05G11220, LPERR01G12240, LPERR10G12030, LPERR07G16810, LPERR06G13240, LPERR04G13500,
LPERR02G31530, LPERR01G13460, LPERR09G10330, LPERR01G37860, LPERR05G21510, LPERR03G22670, LPERR06G16540, LPERR10G14760, LPERR08G18680, LPERR12G15010, LPERR02G29530, LPERR10G14450, LPERR11G03150, LPERR04G00570, LPERR05G20250, LPERR07G13510, LPERR01G10060, LPERR02G31270, LPERR03G32830, LPERR04G19160, LPERR05G05340, LPERR04G17360, LPERR10G12420, LPERR05G03000, LPERR04G05980,
LPERR07G00820, LPERR03G09080, LPERR07G23560, LPERR07G10220, LPERR06G03140, LPERR10G01830, LPERR08G20470, LPERR02G10270, LPERR05G08690, LPERR07G00870, LPERR12G03430, LPERR04G20660, LPERR10G07920, LPERR01G01510, LPERR08G17650, LPERR07G04830, LPERR11G09460, LPERR05G04960, LPERR04G08630, LPERR07G05550, LPERR05G23200, LPERR01G04890, LPERR11G00580, LPERR04G02520, LPERR01G06210,
LPERR07G10450, LPERR07G04000, LPERR02G06590, LPERR05G05350, LPERR03G17220, LPERR11G05590, LPERR10G05410, LPERR11G18490, LPERR08G13860, LPERR05G14630, LPERR05G16900, LPERR01G38580, LPERR01G36840, LPERR09G06780, LPERR02G02530, LPERR01G00960, LPERR03G06170, LPERR01G36860, LPERR05G04970, LPERR01G29890, LPERR07G21780, LPERR09G16000, LPERR02G16280, LPERR02G06080, LPERR11G17340,
LPERR05G22520, LPERR01G08230, LPERR07G21490, LPERR12G00550, LPERR02G31720, LPERR11G02920, LPERR10G14860, LPERR08G04380, LPERR11G03230, LPERR02G02810, LPERR07G07470, LPERR09G10970, LPERR11G14040, LPERR06G15790, LPERR02G16420, LPERR01G18060, LPERR01G33900, LPERR12G14530, LPERR01G07790, LPERR12G04940, LPERR08G02550, LPERR09G10120, LPERR02G17620, LPERR01G01800, EPlLPEG00000001649,
LPERR11G12240, LPERR02G03960, LPERR11G06310, LPERR07G16990, LPERR02G29660, LPERR01G05280, LPERR01G20720, LPERR09G03750, LPERR05G22070, LPERR11G06050, LPERR05G17680, LPERR01G00300, LPERR12G16230, LPERR02G21060, LPERR02G12240, LPERR07G00560, LPERR03G29000, LPERR01G39000, LPERR12G14830, LPERR11G12920, LPERR05G16580, LPERR02G24970, LPERR04G13220, LPERR12G16330, LPERR09G16330,
LPERR10G12980, LPERR02G14520, LPERR08G01990, LPERR10G07580, LPERR06G11870, LPERR02G30390, LPERR12G13320, LPERR11G17760, LPERR01G39440, LPERR01G12510, LPERR05G20000, LPERR04G24820, LPERR04G05940, LPERR11G07920, LPERR11G08310, LPERR10G11950, LPERR05G21610, LPERR09G05580, LPERR12G16610, LPERR12G15810, LPERR07G04680, LPERR12G14840, LPERR11G02940, LPERR08G16050, LPERR09G08660,
LPERR06G09610, LPERR03G10780, LPERR12G15670, LPERR07G22910, LPERR11G11700, LPERR05G02930, LPERR08G03470, LPERR12G00760, LPERR07G20410, LPERR03G31870, LPERR10G00830, LPERR06G04660, LPERR04G10690, LPERR11G17030, LPERR01G38210, LPERR12G14980, LPERR12G15000, EPlLPEG00000001687, LPERR01G05860, LPERR03G29690, LPERR03G33150, LPERR06G22490, LPERR06G15720, LPERR09G11540, LPERR06G03740,
LPERR10G12690, LPERR11G08810, LPERR05G20720, LPERR04G04320, LPERR05G19080, LPERR06G22740, LPERR03G19080, LPERR11G12000, LPERR07G07600, LPERR01G05710, LPERR11G13420, LPERR12G15840, LPERR06G03160, LPERR02G11180, LPERR12G12090, LPERR10G13330, LPERR07G03610, LPERR01G40150, LPERR02G25900, LPERR02G11370, LPERR02G17800, LPERR07G00530, LPERR12G05080, LPERR05G12200, LPERR06G16940,
LPERR12G06320, LPERR12G15120, LPERR09G15360, LPERR12G08730, LPERR11G17400, LPERR07G14050, LPERR01G36170, LPERR02G13260, LPERR08G19420, LPERR05G21060, LPERR02G27010, LPERR01G36560, LPERR05G03450, LPERR03G33070, LPERR02G28480, MED11, LPERR11G01340, LPERR03G03620, LPERR07G16410, LPERR07G23550, LPERR09G05240, EPlLPEG00000001704, LPERR02G23880, LPERR07G07630, LPERR02G31640,
LPERR03G07250, LPERR11G10200, LPERR03G33740, LPERR03G00670, LPERR01G01500, LPERR07G23000, LPERR07G05480, LPERR02G16070, LPERR03G27130, LPERR08G18510, LPERR01G05340, LPERR12G16070, LPERR01G10540, LPERR01G35160, LPERR06G22660, LPERR06G22460, LPERR08G04560, LPERR06G03650, EPlLPEG00000001488, LPERR05G04830, LPERR02G00920, LPERR03G00730, LPERR02G05670, LPERR11G15480, LPERR02G00130,
LPERR07G18060, LPERR11G02960, LPERR01G18590, LPERR01G32470, LPERR01G12500, LPERR06G16320, LPERR04G04630, LPERR03G14710, LPERR11G01130, LPERR12G04110, LPERR07G15820, LPERR04G16750, LPERR08G19380, LPERR05G09830, LPERR06G02500, LPERR04G07650, LPERR03G06680, LPERR05G09790, LPERR03G24960, LPERR04G22850, LPERR01G01780, LPERR06G04590, LPERR02G15750, LPERR10G07620, LPERR04G21460,
LPERR06G09600, LPERR07G02710, LPERR07G00170, LPERR06G04920, LPERR10G03770, LPERR03G14700, LPERR05G14130, LPERR08G18580, LPERR06G00700, LPERR03G31470, LPERR11G03190, LPERR09G10220, LPERR02G12760, LPERR04G11250, LPERR04G00140, LPERR07G01270, LPERR12G16650, LPERR05G18700, LPERR01G18240, LPERR01G34700, LPERR04G05620, LPERR08G13700, LPERR09G04620, LPERR09G05900, LPERR10G14390,
LPERR12G02200, LPERR05G00710, LPERR09G09570, LPERR02G15310, LPERR09G16470, LPERR10G08840, LPERR05G22500, LPERR03G35440, LPERR01G16850, LPERR01G36970, LPERR10G10280, LPERR09G13410, LPERR05G02530, LPERR02G03210, LPERR06G03060, LPERR08G07360, LPERR12G12680, LPERR07G05360, LPERR01G18070, LPERR10G12800, LPERR02G28820, LPERR06G15570, LPERR09G13660, LPERR08G04810, LPERR09G13080,
LPERR07G02050, LPERR05G00310, LPERR01G02520, LPERR06G07900, LPERR09G12950, LPERR04G18920, LPERR11G20260, LPERR08G01530, LPERR10G14910, LPERR01G11950, LPERR01G04230, LPERR04G20360, LPERR07G00740, LPERR03G31410, LPERR09G05590, LPERR01G39990, LPERR03G03400, LPERR01G29100, LPERR05G13610, LPERR05G02310, LPERR02G05440, LPERR04G21500, LPERR11G18230, LPERR10G01780, LPERR01G09890,
LPERR10G09790, LPERR08G01070, LPERR02G07980, LPERR07G12380, LPERR06G09940, LPERR07G16190, LPERR08G16990, LPERR12G15210, LPERR11G03890, LPERR09G13170, LPERR03G13840, LPERR02G31100, LPERR12G07120, LPERR09G10380, LPERR02G00020, LPERR05G03740, LPERR07G08360, LPERR12G10760, LPERR01G18080, LPERR04G04230, LPERR07G02790, LPERR07G19870, LPERR12G03010, LPERR09G09080, LPERR09G14800,
LPERR03G35450, LPERR03G00870, LPERR07G18550, LPERR09G14090, LPERR08G12160, LPERR06G07860, LPERR05G22340, LPERR07G00830, LPERR12G03420, LPERR08G01750, LPERR10G10000, LPERR03G08400, LPERR04G20240, LPERR01G26560, LPERR08G19850, LPERR12G02840, LPERR04G11360, LPERR05G00970, LPERR03G03650, LPERR02G12980, LPERR11G20270, LPERR02G20540, LPERR10G10190, LPERR09G05760, LPERR07G11890,
LPERR09G10180, LPERR08G18830, LPERR06G04470, LPERR09G06420, LPERR03G11290, LPERR08G04690, LPERR11G02640, LPERR06G08030, LPERR02G27280, LPERR03G20940, LPERR02G18190, LPERR11G12350, LPERR03G00460, LPERR03G24550, LPERR07G12900, LPERR08G01940, LPERR01G02310, LPERR07G15710, LPERR06G01380, LPERR05G12120, LPERR06G11040, LPERR04G21790, LPERR09G03450, LPERR06G16510, LPERR01G09950,
LPERR06G02860, LPERR08G13510, LPERR02G23690, LPERR02G06270, LPERR03G02920, LPERR01G32550, LPERR04G16370, LPERR02G07750, LPERR10G02850, LPERR01G10180, LPERR04G11980, LPERR11G10770, LPERR02G16950, LPERR03G15870, LPERR03G35360, LPERR12G16150, LPERR07G22850, LPERR06G05070, LPERR02G20980, LPERR10G14890, LPERR08G18040, LPERR03G33400, LPERR01G06060, LPERR01G01330, LPERR05G03680,
LPERR12G06800, LPERR06G01740, LPERR03G24640, LPERR06G15950, LPERR12G09270, LPERR10G03080, LPERR03G03710, LPERR08G19370, LPERR11G03930, LPERR02G00140, LPERR06G00660, LPERR02G13480, LPERR03G31020, LPERR10G07430, LPERR01G18050, LPERR03G28370, LPERR03G34690, LPERR09G01730, LPERR05G04030, LPERR06G18340, LPERR04G05870, LPERR02G21080, LPERR12G14880, LPERR02G07680, LPERR04G25470,
LPERR04G22700, LPERR07G10970, LPERR06G20580, LPERR06G02650, LPERR09G16460, LPERR09G06790, LPERR07G20550, LPERR03G34360, LPERR04G25800, LPERR02G31520, LPERR02G06420, LPERR09G06550, LPERR05G15600, LPERR02G16500, LPERR01G05810, LPERR08G15640, LPERR12G08810, LPERR11G13850, LPERR06G23620, LPERR05G22980, LPERR01G01160, EPlLPEG00000001908, LPERR04G05630, LPERR09G15010, LPERR02G00780,
LPERR07G03920, LPERR11G02750, LPERR08G17490, LPERR06G00060, LPERR04G25070, LPERR04G12100, LPERR07G01850, LPERR06G03640, LPERR09G06670, LPERR06G00070, LPERR07G20180, LPERR08G13430, LPERR10G08300, LPERR02G09100, LPERR04G20530, EPlLPEG00000001875, LPERR06G05250, LPERR09G04410, LPERR12G09180, LPERR11G08090, LPERR05G08720, LPERR04G01520, LPERR05G02840, LPERR05G13800, LPERR08G09080,
LPERR04G24240, LPERR02G05320, EPlLPEG00000001907, LPERR05G21720, LPERR12G04240, LPERR05G02300, LPERR02G15280, LPERR10G04800, LPERR02G07770, LPERR04G25530, LPERR07G02840, LPERR02G07960, LPERR08G04240, LPERR06G20940, LPERR02G18400, LPERR06G13560, LPERR05G07500, LPERR12G13130, LPERR02G09280, LPERR01G31910, LPERR01G02280, LPERR06G02870, LPERR08G01790, LPERR09G11740, LPERR09G14030,
LPERR04G01390, LPERR01G03730, LPERR08G09450, LPERR06G20980, LPERR01G36660, LPERR01G35240, LPERR08G17880, LPERR02G06760, LPERR06G06430, LPERR11G01780, LPERR11G14260, LPERR03G15500, LPERR05G21000, LPERR12G03690, LPERR02G29130, LPERR05G18010, LPERR12G15480, LPERR01G28630, LPERR11G16280, LPERR11G17330, LPERR09G05780, LPERR08G09990, LPERR09G15190, LPERR01G10220, LPERR12G12930,
LPERR05G16440, LPERR04G23360, LPERR12G06960, LPERR12G08920, LPERR07G10210, LPERR08G18500, LPERR03G15860, LPERR12G11790, LPERR05G13420, LPERR07G19440, LPERR06G08370, LPERR03G27120, LPERR12G14290, LPERR02G25170, LPERR07G18760, LPERR02G16940, LPERR11G07270, LPERR02G07760, LPERR01G04570, LPERR01G02100, LPERR02G29780, LPERR10G12220, LPERR05G15430, LPERR05G02830, LPERR06G09120,
LPERR01G36640, LPERR07G12470, LPERR08G17570, LPERR09G12120, LPERR08G19240, LPERR09G10360, LPERR11G17490, LPERR01G09310, LPERR01G37990, LPERR03G10890, LPERR09G11700, LPERR01G08730, LPERR06G04800, LPERR11G13090, LPERR08G14280, LPERR07G04470, LPERR11G07830, LPERR06G13180, LPERR01G09020, LPERR07G07500, LPERR07G18330, LPERR01G36100, LPERR01G36690, LPERR01G21420, LPERR02G08820,
EPlLPEG00000000990, LPERR06G16810, LPERR06G19690, LPERR07G06800, LPERR01G37490, LPERR01G37070, LPERR09G00910, LPERR11G15550, LPERR12G01580, LPERR10G03430, LPERR12G16600, EPlLPEG00000001185, LPERR02G14230, LPERR12G16120, LPERR03G30890, LPERR11G08660, LPERR10G10620, LPERR11G14600, LPERR02G10840, LPERR04G19690, LPERR01G02440, LPERR02G13750, LPERR03G08290, LPERR08G18760, LPERR01G03090,
LPERR04G07410, EPlLPEG00000001977, LPERR05G22700, LPERR10G12700, LPERR05G04000, LPERR04G23150, LPERR07G21260, LPERR02G29980, LPERR06G22910, LPERR07G01620, LPERR05G13080, LPERR11G03820, LPERR07G21600, LPERR07G01280, LPERR09G11470, LPERR04G13300, LPERR09G02740, LPERR05G20800, LPERR01G38890, LPERR06G10080, LPERR04G22310, EPlLPEG00000001076, LPERR04G14760, LPERR02G05460, LPERR04G14970,
LPERR08G06310, LPERR05G20600, LPERR05G02940, LPERR06G04220, LPERR11G17000, LPERR04G07000, LPERR09G11000, LPERR10G10950, LPERR08G00510, LPERR01G02760, LPERR05G23280, EPlLPEG00000001020, LPERR05G13250, LPERR04G18590, LPERR09G08200, LPERR07G18560, LPERR02G04240, LPERR01G25850, LPERR07G05810, LPERR01G39300, LPERR04G10300, LPERR07G01490, LPERR09G03220, LPERR07G09440, LPERR06G03490,
LPERR01G25150, LPERR01G36470, LPERR10G15680, LPERR05G22670, LPERR04G10500, LPERR11G02350, LPERR07G10790, LPERR01G14230, LPERR02G07690, LPERR06G11110, LPERR05G12910, LPERR07G08950, LPERR11G04130, LPERR10G09960, LPERR09G03010, LPERR07G05540, LPERR05G10010, LPERR05G03170, LPERR03G07590, LPERR09G08390, LPERR09G06370, LPERR08G10040, LPERR08G19620, LPERR04G03300, LPERR12G07570,
LPERR01G29280, LPERR05G03810, LPERR07G04340, LPERR01G07150, LPERR12G09170, LPERR01G05700, LPERR08G18370, LPERR02G31420, LPERR12G10660, LPERR09G05560, LPERR04G03460, LPERR09G14540, LPERR01G30540, LPERR11G05910, LPERR11G02490, LPERR11G14020, LPERR11G06270, LPERR03G10180, LPERR07G07560, LPERR08G13140, LPERR07G05490, LPERR06G15480, LPERR07G20160, LPERR06G00710, LPERR08G14150,
LPERR01G04100, LPERR06G00820, LPERR12G13990, LPERR08G15780, LPERR08G02720, LPERR03G24760, LPERR02G01240, LPERR12G14970, LPERR07G19170, LPERR04G04170, LPERR06G04510, LPERR01G23660, LPERR11G16300, LPERR07G14770, LPERR11G13130, LPERR02G16600, LPERR06G22990, LPERR06G11300, LPERR06G20050, LPERR09G16250, LPERR08G12000, LPERR03G18770, LPERR06G20880, LPERR11G15910, LPERR05G22130,
LPERR09G06210, LPERR07G24040, LPERR08G19300, LPERR02G28840, LPERR10G14770, LPERR01G05800, LPERR01G37870, LPERR02G31380, LPERR05G21850, LPERR10G01980, LPERR04G17320, LPERR06G06440, LPERR12G13450, LPERR08G03540, LPERR12G03850, LPERR08G17580, LPERR08G13300
